Inositol phosphate metabolism - Pseudochaenichthys georgianus (South Georgia icefish)
KEGG pathway pgeo00562
Organism: Pseudochaenichthys georgianus (South Georgia icefish) (Eukaryotes > Animals > Fishes > other Teleostei)
Genes are placed on KEGG's reference pathway by orthology. The organism may not use every step.
Class: Metabolism > Carbohydrate metabolism

Inositol phosphate metabolism, PI=> PIP2 => Ins(1,4,5)P3 => Ins(1,3,4,5)P4 (module M00130, complete in this genome)
1. 1-Phosphatidyl-D-myo-inositol => 1-Phosphatidyl-1D-myo-inositol 4-phosphate. ATP + 1-Phosphatidyl-D-myo-inositol <=> ADP + 1-Phosphatidyl-1D-myo-inositol 4-phosphate (R03361, EC 2.7.1.67). Catalysed by phosphatidylinositol 4-kinase A: pi4kab (117452553), pi4kaa (117455851); phosphatidylinositol 4-kinase type 2: pi4k2b (117450511), pi4k2a (117461543); phosphatidylinositol 4-kinase B: pi4kb (117441161).
2. 1-Phosphatidyl-1D-myo-inositol 4-phosphate => 1-Phosphatidyl-D-myo-inositol 4,5-bisphosphate. ATP + 1-Phosphatidyl-1D-myo-inositol 4-phosphate <=> ADP + 1-Phosphatidyl-D-myo-inositol 4,5-bisphosphate (R03469, EC 2.7.1.68). Catalysed by 1-phosphatidylinositol-4-phosphate 5-kinase: pip5k1ca (117445892), 117452615, 117455655, pip5k1ba (117456379), pip5k1ab (117460781), 117461710; phosphatidylinositol-4-phosphate 5-kinase-like protein 1: 117451983, pip5kl1 (117456348).
3. 1-Phosphatidyl-D-myo-inositol 4,5-bisphosphate => D-myo-Inositol 1,4,5-trisphosphate. 1-Phosphatidyl-D-myo-inositol 4,5-bisphosphate + H2O <=> D-myo-Inositol 1,4,5-trisphosphate + 1,2-Diacyl-sn-glycerol (R03435, EC 3.1.4.11). Catalysed by phosphatidylinositol phospholipase C, gamma-1: 117445233, plcg1 (117450000); phosphatidylinositol phospholipase C, delta: plcd3a (117450880), 117462478, 117464329, plcd1a (117465656), 117466250; phosphatidylinositol phospholipase C, beta: 117439770, plcb1l (117440025), 117459268, plcb3 (117463549), plcb2 (117467860); phosphatidylinositol phospholipase C, gamma-2: plcg2 (117450121); phosphatidylinositol phospholipase C, epsilon: plce1 (117464345); phosphatidylinositol phospholipase C, zeta: 117448605; phosphatidylinositol phospholipase C, eta: plch2b (117446160), plch2a (117449920), plch1 (117457792).
4. D-myo-Inositol 1,4,5-trisphosphate => 1D-myo-Inositol 1,3,4,5-tetrakisphosphate. ATP + D-myo-Inositol 1,4,5-trisphosphate <=> ADP + 1D-myo-Inositol 1,3,4,5-tetrakisphosphate (R03433, EC 2.7.1.127). Catalysed by 1D-myo-inositol-triphosphate 3-kinase: itpkb (117440355), 117457191, itpka (117468070).

Inositol phosphate metabolism, Ins(1,3,4)P3 => phytate (module M00132, complete in this genome)
1. 1D-myo-Inositol 1,3,4-trisphosphate => 1D-myo-Inositol 1,3,4,6-tetrakisphosphate. ATP + 1D-myo-Inositol 1,3,4-trisphosphate <=> ADP + 1D-myo-Inositol 1,3,4,6-tetrakisphosphate (R03429, EC 2.7.1.159). Catalysed by inositol-1,3,4-trisphosphate 5/6-kinase / inositol-tetrakisphosphate 1-kinase: itpk1b (117467674).
2. 1D-myo-Inositol 1,3,4,6-tetrakisphosphate => 1D-myo-Inositol 1,3,4,5,6-pentakisphosphate. ATP + 1D-myo-Inositol 1,3,4,6-tetrakisphosphate <=> ADP + 1D-myo-Inositol 1,3,4,5,6-pentakisphosphate (R03478, EC 2.7.1.140). Catalysed by inositol-polyphosphate multikinase: ipmkb (117464328).
3. 1D-myo-Inositol 1,3,4,5,6-pentakisphosphate => Phytic acid. Phytic acid + ADP <=> 1D-myo-Inositol 1,3,4,5,6-pentakisphosphate + ATP (R05202, EC 2.7.1.158). Catalysed by inositol-pentakisphosphate 2-kinase: ippk (117446224).

Inositol phosphate metabolism, Ins(1,3,4,5)P4 => Ins(1,3,4)P3 => myo-inositol (module M00131, partly present)
1. 1D-myo-Inositol 1,3,4,5-tetrakisphosphate => 1D-myo-Inositol 1,3,4-trisphosphate. 1D-myo-Inositol 1,3,4,5-tetrakisphosphate + H2O <=> 1D-myo-Inositol 1,3,4-trisphosphate + Orthophosphate (R03430, EC 3.1.3.56). Catalysed by inositol polyphosphate 5-phosphatase INPP5A: inpp5l (117452845), inpp5a (117459683); inositol polyphosphate 5-phosphatase INPP5J/K: 117442824.
2. 1D-myo-Inositol 1,3,4-trisphosphate => D-myo-Inositol 3,4-bisphosphate. 1D-myo-Inositol 1,3,4-trisphosphate + H2O <=> D-myo-Inositol 3,4-bisphosphate + Orthophosphate (R03427, EC 3.1.3.57). Catalysed by inositol polyphosphate 1-phosphatase: inpp1 (117447026).
3. D-myo-Inositol 3,4-bisphosphate => 1D-myo-Inositol 3-phosphate. D-myo-Inositol 3,4-bisphosphate + H2O <=> 1D-myo-Inositol 3-phosphate + Orthophosphate (R04372, EC 3.1.3.66). Catalysed by inositol polyphosphate-4-phosphatase: inpp4b (117449036), 117457882, inpp4aa (117466166).
4. 1D-myo-Inositol 3-phosphate => myo-Inositol. Reaction R01187. No gene is listed for this step.

Further reactions
- 1-Phosphatidyl-D-myo-inositol => Inositol 1-phosphate. 1-Phosphatidyl-D-myo-inositol + H2O <=> Inositol 1-phosphate + 1,2-Diacyl-sn-glycerol (R03332, EC 3.1.4.11). Catalysed by phosphatidylinositol phospholipase C, gamma-1: 117445233, plcg1; phosphatidylinositol phospholipase C, delta: plcd3a, 117462478, 117464329, plcd1a, 117466250; phosphatidylinositol phospholipase C, beta: 117439770, plcb1l, 117459268, plcb3, plcb2; phosphatidylinositol phospholipase C, gamma-2: plcg2; phosphatidylinositol phospholipase C, epsilon: plce1; phosphatidylinositol phospholipase C, zeta: 117448605; phosphatidylinositol phospholipase C, eta: plch2b, plch2a, plch1.
- 3-Oxopropanoate => Acetyl-CoA. 3-Oxopropanoate + CoA + NAD+ <=> Acetyl-CoA + CO2 + NADH + H+ (R00705, EC 1.2.1.18, 1.2.1.27). Catalysed by malonate-semialdehyde dehydrogenase (acetylating) / methylmalonate-semialdehyde dehydrogenase: 117467888.
- 3-Oxopropanoate => Acetyl-CoA. 3-Oxopropanoate + CoA + NADP+ <=> Acetyl-CoA + CO2 + NADPH + H+ (R00706, EC 1.2.1.18). Catalysed by malonate-semialdehyde dehydrogenase (acetylating) / methylmalonate-semialdehyde dehydrogenase: 117467888.
- Glycerone phosphate => D-Glyceraldehyde 3-phosphate. D-Glyceraldehyde 3-phosphate <=> Glycerone phosphate (R01015, EC 5.3.1.1). Catalysed by triosephosphate isomerase (TIM): tpi1a (117455272), tpi1b (117461301).
- myo-Inositol => D-Glucuronate. myo-Inositol + Oxygen <=> D-Glucuronate + H2O (R01184, EC 1.13.99.1). Catalysed by inositol oxygenase: miox (117448064).
- myo-Inositol => 1-Phosphatidyl-D-myo-inositol. CDP-diacylglycerol + myo-Inositol <=> CMP + 1-Phosphatidyl-D-myo-inositol (R01802, EC 2.7.8.11). Catalysed by CDP-diacylglycerol--inositol 3-phosphatidyltransferase: cdipt (117451416).
- 1-Phosphatidyl-D-myo-inositol => 1-Phosphatidyl-1D-myo-inositol 3-phosphate. ATP + 1-Phosphatidyl-D-myo-inositol <=> ADP + 1-Phosphatidyl-1D-myo-inositol 3-phosphate (R03362, EC 2.7.1.137, 2.7.1.154). Catalysed by phosphatidylinositol 3-kinase: pik3c3 (117463756); phosphatidylinositol-4-phosphate 3-kinase: pik3c2a (117447515), pik3c2g (117448604).
- 1-Phosphatidyl-1D-myo-inositol 3-phosphate => 1-Phosphatidyl-D-myo-inositol. 1-Phosphatidyl-1D-myo-inositol 3-phosphate + H2O <=> 1-Phosphatidyl-D-myo-inositol + Orthophosphate (R03363, EC 3.1.3.64, 3.1.3.67). Catalysed by myotubularin: mtm1 (117463651); phosphatidylinositol-3,4,5-trisphosphate 3-phosphatase and dual-specificity protein phosphatase PTEN: 117459599.
- Phosphatidylinositol-3,4,5-trisphosphate => 1-Phosphatidyl-D-myo-inositol 4,5-bisphosphate. Phosphatidylinositol-3,4,5-trisphosphate + H2O <=> 1-Phosphatidyl-D-myo-inositol 4,5-bisphosphate + Orthophosphate (R04513, EC 3.1.3.67). Catalysed by phosphatidylinositol-3,4,5-trisphosphate 3-phosphatase and dual-specificity protein phosphatase PTEN: 117459599.
- 1-Phosphatidyl-D-myo-inositol 4,5-bisphosphate => 1-Phosphatidyl-1D-myo-inositol 4-phosphate. 1-Phosphatidyl-D-myo-inositol 4,5-bisphosphate + H2O <=> 1-Phosphatidyl-1D-myo-inositol 4-phosphate + Orthophosphate (R04404, EC 3.1.3.36). Catalysed by inositol polyphosphate 5-phosphatase INPP5B/F: ocrl (117453638), inpp5b (117461011); inositol polyphosphate 5-phosphatase INPP5E: inpp5e (117452497); synaptojanin: synj1 (117458166).
- 1-Phosphatidyl-1D-myo-inositol 4-phosphate => 1-Phosphatidyl-1D-myo-inositol 3,4-bisphosphate. ATP + 1-Phosphatidyl-1D-myo-inositol 4-phosphate <=> ADP + 1-Phosphatidyl-1D-myo-inositol 3,4-bisphosphate (R05795, EC 2.7.1.154). Catalysed by phosphatidylinositol-4-phosphate 3-kinase: pik3c2a, pik3c2g.
- 1-Phosphatidyl-1D-myo-inositol 3,4-bisphosphate => 1-Phosphatidyl-1D-myo-inositol 3-phosphate. 1-Phosphatidyl-1D-myo-inositol 3,4-bisphosphate + H2O <=> 1-Phosphatidyl-1D-myo-inositol 3-phosphate + Orthophosphate (R07299, EC 3.1.3.66). Catalysed by inositol polyphosphate-4-phosphatase: inpp4b, 117457882, inpp4aa.
- 1-Phosphatidyl-1D-myo-inositol 3-phosphate => 1-Phosphatidyl-1D-myo-inositol 3,5-bisphosphate. ATP + 1-Phosphatidyl-1D-myo-inositol 3-phosphate <=> ADP + 1-Phosphatidyl-1D-myo-inositol 3,5-bisphosphate (R05802, EC 2.7.1.150). Catalysed by 1-phosphatidylinositol-3-phosphate 5-kinase: pikfyve (117466265).
- 1-Phosphatidyl-1D-myo-inositol 3,5-bisphosphate => 1-Phosphatidyl-1D-myo-inositol 5-phosphate. 1-Phosphatidyl-1D-myo-inositol 3,5-bisphosphate + H2O <=> 1-Phosphatidyl-1D-myo-inositol 5-phosphate + Orthophosphate (R10928, EC 3.1.3.95). Catalysed by myotubularin: mtm1; myotubularin-related protein 1/2: mtmr2 (117458721), mtmr1a (117463784); myotubularin-related protein 3/4: 117443746, mtmr4 (117458200); myotubularin-related protein 6/7/8: mtmr7a (117454461), 117455368, mtmr6 (117465775); myotubularin-related protein 14: mtmr14 (117446141).
- 1-Phosphatidyl-1D-myo-inositol 5-phosphate => 1-Phosphatidyl-D-myo-inositol 4,5-bisphosphate. ATP + 1-Phosphatidyl-1D-myo-inositol 5-phosphate <=> ADP + 1-Phosphatidyl-D-myo-inositol 4,5-bisphosphate (R05803, EC 2.7.1.149). Catalysed by 1-phosphatidylinositol-5-phosphate 4-kinase: 117447236, pip4k2ca (117449555), 117455764, pip4k2aa (117465669).
- 1-Phosphatidyl-D-myo-inositol 4,5-bisphosphate => Phosphatidylinositol-3,4,5-trisphosphate. ATP + 1-Phosphatidyl-D-myo-inositol 4,5-bisphosphate <=> ADP + Phosphatidylinositol-3,4,5-trisphosphate (R04545, EC 2.7.1.153). Catalysed by phosphatidylinositol-4,5-bisphosphate 3-kinase catalytic subunit alpha/beta/delta: pik3ca (117445314), pik3cd (117449291), pik3cb (117457177), 117462023; phosphatidylinositol-4,5-bisphosphate 3-kinase catalytic subunit gamma: pik3cg (117439142), si:rp71-17i16.5 (117449717).
- Phosphatidylinositol-3,4,5-trisphosphate => 1-Phosphatidyl-1D-myo-inositol 3,4-bisphosphate. Phosphatidylinositol-3,4,5-trisphosphate + H2O <=> 1-Phosphatidyl-1D-myo-inositol 3,4-bisphosphate + Orthophosphate (R09827, EC 3.1.3.36, 3.1.3.86). Catalysed by inositol polyphosphate 5-phosphatase INPP5B/F: ocrl, inpp5b; phosphatidylinositol-3,4,5-trisphosphate 5-phosphatase 1: inpp5d (117445228); phosphatidylinositol-3,4,5-trisphosphate 5-phosphatase 2: inppl1b (117453487), inppl1a (117457413); inositol polyphosphate 5-phosphatase INPP5E: inpp5e; synaptojanin: synj1.
- 1-Phosphatidyl-1D-myo-inositol 3,5-bisphosphate => 1-Phosphatidyl-1D-myo-inositol 3-phosphate. 1-Phosphatidyl-1D-myo-inositol 3,5-bisphosphate + H2O <=> 1-Phosphatidyl-1D-myo-inositol 3-phosphate + Orthophosphate (R12124, EC 3.1.3.-). Catalysed by phosphatidylinositol 3,5-bisphosphate 5-phosphatase: fig4a (117439856).
- 1-Phosphatidyl-1D-myo-inositol 4-phosphate => 1-Phosphatidyl-D-myo-inositol. 1-Phosphatidyl-1D-myo-inositol 4-phosphate + H2O <=> 1-Phosphatidyl-D-myo-inositol + Orthophosphate (R11680, EC 3.1.3.-). Catalysed by phosphatidylinositol 4-phosphatase: sacm1la (117455433), sacm1lb (117460843); phosphatidylinositol 4-phosphatase: inpp5f (117459750).
- D-myo-Inositol 1,4,5-trisphosphate => 1D-myo-Inositol 1,4-bisphosphate. D-myo-Inositol 1,4,5-trisphosphate + H2O <=> 1D-myo-Inositol 1,4-bisphosphate + Orthophosphate (R03394, EC 3.1.3.56). Catalysed by inositol polyphosphate 5-phosphatase INPP5A: inpp5l, inpp5a; inositol polyphosphate 5-phosphatase INPP5J/K: 117442824.
- 1D-myo-Inositol 1,4-bisphosphate => myo-Inositol 4-phosphate. 1D-myo-Inositol 1,4-bisphosphate + H2O <=> myo-Inositol 4-phosphate + Orthophosphate (R03393, EC 3.1.3.57). Catalysed by inositol polyphosphate 1-phosphatase: inpp1.
- D-myo-Inositol 1,4,5-trisphosphate => 1D-myo-Inositol 1,4,5,6-tetrakisphosphate. ATP + D-myo-Inositol 1,4,5-trisphosphate <=> ADP + 1D-myo-Inositol 1,4,5,6-tetrakisphosphate (R05800, EC 2.7.1.151). Catalysed by inositol-polyphosphate multikinase: ipmkb.
- 1D-myo-Inositol 1,4,5,6-tetrakisphosphate => 1D-myo-Inositol 1,3,4,5,6-pentakisphosphate. ATP + 1D-myo-Inositol 1,4,5,6-tetrakisphosphate <=> ADP + 1D-myo-Inositol 1,3,4,5,6-pentakisphosphate (R05801, EC 2.7.1.151). Catalysed by inositol-polyphosphate multikinase: ipmkb.
- 1D-myo-Inositol 1,3,4,5-tetrakisphosphate => D-myo-Inositol 1,4,5-trisphosphate. 1D-myo-Inositol 1,3,4,5-tetrakisphosphate + H2O <=> D-myo-Inositol 1,4,5-trisphosphate + Orthophosphate (R03434, EC 3.1.3.62). Catalysed by multiple inositol-polyphosphate phosphatase / 2,3-bisphosphoglycerate 3-phosphatase: minpp1a (117459679).
- 1D-myo-Inositol 1,3,4-trisphosphate => 1D-myo-Inositol 1,3,4,5-tetrakisphosphate. ATP + 1D-myo-Inositol 1,3,4-trisphosphate <=> ADP + 1D-myo-Inositol 1,3,4,5-tetrakisphosphate (R03428, EC 2.7.1.159). Catalysed by inositol-1,3,4-trisphosphate 5/6-kinase / inositol-tetrakisphosphate 1-kinase: itpk1b.
- Phytic acid => 1-Diphosinositol pentakisphosphate. ATP + Phytic acid <=> ADP + 1-Diphosinositol pentakisphosphate (R05799, EC 2.7.4.24). Catalysed by inositol-hexakisphosphate/diphosphoinositol-pentakisphosphate 1-kinase: ppip5k1b (117447651), ppip5k1a (117463478).
- 1-Diphosinositol pentakisphosphate => 1D-myo-Inositol 1,5-bis(diphosphate) 2,3,4,6-tetrakisphosphate. ATP + 1-Diphosinositol pentakisphosphate <=> ADP + 1D-myo-Inositol 1,5-bis(diphosphate) 2,3,4,6-tetrakisphosphate (R10548, EC 2.7.4.21). Catalysed by inositol-hexakisphosphate 5-kinase: ip6k2b (117446520), 117446820, ip6k1 (117446902).
- Phytic acid => 5-PP-InsP5. ATP + Phytic acid <=> ADP + 5-PP-InsP5 (R09087, EC 2.7.4.21). Catalysed by inositol-hexakisphosphate 5-kinase: ip6k2b, 117446820, ip6k1.
- 5-PP-InsP5 => 1D-myo-Inositol 1,5-bis(diphosphate) 2,3,4,6-tetrakisphosphate. ATP + 5-PP-InsP5 <=> ADP + 1D-myo-Inositol 1,5-bis(diphosphate) 2,3,4,6-tetrakisphosphate (R08964, EC 2.7.4.24). Catalysed by inositol-hexakisphosphate/diphosphoinositol-pentakisphosphate 1-kinase: ppip5k1b, ppip5k1a.
- D-myo-Inositol 1,3-bisphosphate => Inositol 1-phosphate. D-myo-Inositol 1,3-bisphosphate + H2O <=> Inositol 1-phosphate + Orthophosphate (R03330, EC 3.1.3.64). Catalysed by myotubularin: mtm1.
- 1D-myo-Inositol 3,4,5,6-tetrakisphosphate <=> 1D-myo-Inositol 1,3,4,5,6-pentakisphosphate. ATP + 1D-myo-Inositol 3,4,5,6-tetrakisphosphate <=> ADP + 1D-myo-Inositol 1,3,4,5,6-pentakisphosphate (R03479, EC 2.7.1.134). Catalysed by inositol-1,3,4-trisphosphate 5/6-kinase / inositol-tetrakisphosphate 1-kinase: itpk1b.
- D-Glucose 6-phosphate <=> 1D-myo-Inositol 3-phosphate (R07324, EC 5.5.1.4). Catalysed by myo-inositol-1-phosphate synthase: 117467663.

Modules complete in this genome
- Inositol phosphate metabolism, PI=> PIP2 => Ins(1,4,5)P3 => Ins(1,3,4,5)P4 (M00130)
- Inositol phosphate metabolism, Ins(1,3,4)P3 => phytate (M00132)
